# Spp2
Organism: Rattus norvegicus (translated from human by orthology)
Evidence: text mining, prediction, high-throughput screens or automatic expansion of pathway diagrams; not curated as such by hand
Identifier: A0A0G2K9X1

Text-mined or predicted regulation:
Ssrp1 (FACT complex subunit SSRP1) induces transcription of Spp2 [ExTRI; PMID 10550664]
Transcription factors without a cited paper, each regulates transcription of Spp2: A0A8I5ZMQ8, Egr1, Esr1, Ets1, Fos, Foxa1, Gata2, Gata3, Tfap2c [PAZAR, DoRothEA confidence D]